Clusters of the STRING functional association network
Organism: Papaver somniferum

Protein Cms1, and Lipase 3 N-terminal region: C5167_017236, C5167_041190, C5167_015188, C5167_004349, C5167_004878, C5167_032290, C5167_033887, C5167_048054, C5167_048538, C5167_049957
Protein Cms1, and Lipase 3 N-terminal region: C5167_017236, C5167_041190, C5167_015188, C5167_004349, C5167_048054
Mixed, incl. Protein of unknown function DUF1475, and B3 domain-containing transcription factor LEC2-like: C5167_038400, C5167_017642, C5167_012021, C5167_014116, C5167_014883, C5167_014884, C5167_004531, C5167_007067, C5167_021962, C5167_022119, C5167_023940, C5167_008702, C5167_032510
Protein of unknown function DUF1475, and B3 domain-containing transcription factor LEC2-like: C5167_038400, C5167_017642, C5167_014116, C5167_021962, C5167_008702
CNOT4, RNA recognition motif, and Not2/Not3/Not5: C5167_033453, C5167_000626, C5167_002770, C5167_001960, C5167_046583
Ethylene-responsive transcription factor, and B3 domain-containing transcription factor LEC2-like: C5167_012021, C5167_007067, C5167_022119, C5167_023940, C5167_032510
1,3-beta-D-glucan synthase complex, and Ethylene-responsive transcription factor: C5167_041018, C5167_039726, C5167_012909, C5167_012490, C5167_012345, C5167_015837, C5167_005737, C5167_023305, C5167_008363, C5167_032226, C5167_049961, C5167_051176, C5167_049962, C5167_047628, C5167_047705
Ethylene-responsive transcription factor, and Arabinogalactan peptide: C5167_005737, C5167_032226, C5167_049961, C5167_049962, C5167_047705
Vacuolar protein sorting-associated protein Vta1-like, and 1,3-beta-D-glucan synthase complex: C5167_039726, C5167_012490, C5167_023305, C5167_008363, C5167_047628
Copine, C-terminal: C5167_040164, C5167_040960, C5167_040964, C5167_018152, C5167_019364, C5167_018111, C5167_020273, C5167_019556, C5167_020862, C5167_013920, C5167_025037, C5167_032584, C5167_034519, C5167_043616
Copine, and Copine, C-terminal: C5167_040960, C5167_019556, C5167_013920, C5167_025037, C5167_032584
Copine, C-terminal: C5167_018152, C5167_019364, C5167_018111, C5167_020273, C5167_034519
Mixed, incl. MICRORCHIDIA ATPase family, and Transmembrane protein GPR107/GPR108-like: C5167_036884, C5167_037172, C5167_037247, C5167_038738, C5167_039468, C5167_040497, C5167_018673, C5167_019072, C5167_020511, C5167_019735, C5167_019977, C5167_020397, C5167_020892, C5167_020463, C5167_012583, C5167_012582, C5167_012470, C5167_012578, C5167_014834, C5167_014597, C5167_014436, C5167_014596, C5167_015364, C5167_007006, C5167_024706, C5167_025351, C5167_008394, C5167_009445, C5167_009068, C5167_009444, C5167_009676, C5167_009772, C5167_010240, C5167_011117, C5167_032544, C5167_034510, C5167_033363, C5167_035606, C5167_033737, C5167_034104, C5167_035452, C5167_049524, C5167_049362, C5167_050290, C5167_049341, C5167_000277, C5167_000272, C5167_003296, C5167_043405, C5167_042949, C5167_044912, C5167_046265
Mixed, incl. Transmembrane protein GPR107/GPR108-like, and Protein of unknown function DUF2921: C5167_036884, C5167_039468, C5167_018673, C5167_019072, C5167_019735, C5167_020397, C5167_012470, C5167_014834, C5167_014436, C5167_024706, C5167_008394, C5167_009068, C5167_009676, C5167_032544, C5167_033363, C5167_035606, C5167_033737, C5167_034104, C5167_035452, C5167_049524, C5167_049362, C5167_050290, C5167_049341, C5167_000272, C5167_003296, C5167_042949, C5167_044912, C5167_046265
Mixed, incl. Transmembrane protein GPR107/GPR108-like, and Protein of unknown function DUF2921: C5167_036884, C5167_039468, C5167_019735, C5167_020397, C5167_012470, C5167_014834, C5167_014436, C5167_024706, C5167_008394, C5167_009068, C5167_009676, C5167_032544, C5167_033363, C5167_035606, C5167_033737, C5167_034104, C5167_049362, C5167_050290, C5167_049341, C5167_000272, C5167_003296, C5167_044912, C5167_046265
Mixed, incl. Lung seven transmembrane receptor, and CutA1 divalent ion tolerance protein: C5167_036884, C5167_039468, C5167_019735, C5167_020397, C5167_014834, C5167_014436, C5167_024706, C5167_008394, C5167_009068, C5167_009676, C5167_032544, C5167_033363, C5167_035606, C5167_034104, C5167_049362, C5167_050290, C5167_003296, C5167_046265
Mixed, incl. Probable O-methyltransferase UstE-like, and Hrd1p ubiquitin ligase ERAD-L complex: C5167_014834, C5167_024706, C5167_009676, C5167_032544, C5167_034104, C5167_049362, C5167_003296, C5167_046265
NOT2 / NOT3 / NOT5 family, and CNOT4, RNA recognition motif: C5167_004727, C5167_048386, C5167_049217, C5167_003017, C5167_044919
CutA1 divalent ion tolerance protein, and Lung seven transmembrane receptor: C5167_019735, C5167_020397, C5167_014436, C5167_033363, C5167_035606, C5167_050290
Transmembrane protein GPR107/GPR108-like, and Protein of unknown function DUF2921: C5167_012470, C5167_033737, C5167_049341, C5167_000272, C5167_044912
MICRORCHIDIA ATPase family, and DNA polymerase delta, subunit 4: C5167_037172, C5167_037247, C5167_038738, C5167_040497, C5167_020511, C5167_019977, C5167_020892, C5167_020463, C5167_012583, C5167_012582, C5167_012578, C5167_014597, C5167_014596, C5167_015364, C5167_007006, C5167_025351, C5167_009445, C5167_009444, C5167_009772, C5167_010240, C5167_011117, C5167_034510, C5167_000277, C5167_043405
MICRORCHIDIA ATPase family: C5167_037172, C5167_037247, C5167_038738, C5167_040497, C5167_020892, C5167_020463, C5167_012582, C5167_012578, C5167_014597, C5167_014596, C5167_025351, C5167_009445, C5167_009444, C5167_009772, C5167_011117, C5167_043405
MICRORCHIDIA ATPase family: C5167_037172, C5167_040497, C5167_020892, C5167_012582, C5167_014597, C5167_014596, C5167_025351, C5167_009445, C5167_009444, C5167_009772, C5167_043405
Histidine kinase-, DNA gyrase B-, and HSP90-like ATPase, and Morc, S5 domain 2-like: C5167_040497, C5167_020892, C5167_014596, C5167_009445, C5167_009444, C5167_009772
DNA polymerase delta, subunit 4, and Histidine kinase-, DNA gyrase B-, and HSP90-like ATPase: C5167_019977, C5167_012583, C5167_015364, C5167_010240, C5167_000277
Mixed, incl. Senescence-associated protein AAF-like, chlorolplastic, and Protein kinase inhibitor activity: C5167_037775, C5167_037739, C5167_010304, C5167_037807, C5167_014032, C5167_015577, C5167_005545, C5167_005558, C5167_023253, C5167_022997, C5167_023000, C5167_010337, C5167_010291, C5167_001421, C5167_042354, C5167_047544
Mixed, incl. Protein kinase inhibitor activity, and Magnesium transporter NIPA: C5167_037775, C5167_037739, C5167_010304, C5167_037807, C5167_014032, C5167_015577, C5167_010337, C5167_010291, C5167_001421, C5167_042354
Protein kinase inhibitor activity, and EF-hand, calcium binding motif: C5167_037775, C5167_037739, C5167_014032, C5167_010337, C5167_001421
Mixed, incl. Senescence-associated protein AAF-like, chlorolplastic, and Domain of unknown function DUF4005: C5167_005545, C5167_005558, C5167_023253, C5167_022997, C5167_023000, C5167_047544
Potato inhibitor I family: C5167_018914, C5167_012281, C5167_025541, C5167_050790, C5167_047468
Mixed, incl. Growth-regulating factor, and Adaptor protein Cbl, N-terminal domain superfamily: C5167_037835, C5167_037534, C5167_039662, C5167_039595, C5167_039588, C5167_018145, C5167_017601, C5167_017939, C5167_017959, C5167_018209, C5167_018486, C5167_018491, C5167_020229, C5167_020654, C5167_020271, C5167_019952, C5167_021146, C5167_014073, C5167_004968, C5167_004880, C5167_005459, C5167_022243, C5167_023067, C5167_023074, C5167_024550, C5167_025337, C5167_008880, C5167_008912, C5167_008935, C5167_010375, C5167_011002, C5167_031741, C5167_031344, C5167_031860, C5167_031631, C5167_032870, C5167_032911, C5167_034928, C5167_048293, C5167_048623, C5167_050424, C5167_000742, C5167_001301, C5167_001025, C5167_043994, C5167_044512, C5167_045067, C5167_046683, C5167_046639
Mixed, incl. Growth-regulating factor, and Adaptor protein Cbl, N-terminal domain superfamily: C5167_037835, C5167_039588, C5167_018145, C5167_017939, C5167_018486, C5167_018491, C5167_020654, C5167_020271, C5167_019952, C5167_021146, C5167_014073, C5167_004968, C5167_004880, C5167_022243, C5167_024550, C5167_008935, C5167_010375, C5167_011002, C5167_031741, C5167_031344, C5167_031860, C5167_031631, C5167_048623, C5167_050424, C5167_000742, C5167_001301, C5167_001025, C5167_043994, C5167_044512, C5167_045067, C5167_046683, C5167_046639
Mixed, incl. Growth-regulating factor, and SS18 family: C5167_039588, C5167_018145, C5167_018486, C5167_018491, C5167_020654, C5167_020271, C5167_019952, C5167_004968, C5167_004880, C5167_022243, C5167_024550, C5167_008935, C5167_011002, C5167_031741, C5167_031344, C5167_031860, C5167_031631, C5167_048623, C5167_050424, C5167_000742, C5167_001301, C5167_001025, C5167_043994, C5167_044512, C5167_045067, C5167_046683, C5167_046639
RING finger protein Unkempt-like, and SGNH hydrolase-type esterase domain: C5167_039588, C5167_018145, C5167_018486, C5167_018491, C5167_020271, C5167_019952, C5167_008935, C5167_031741, C5167_000742, C5167_046639
SGNH hydrolase-type esterase domain, and RING finger protein Unkempt-like: C5167_039588, C5167_018491, C5167_019952, C5167_008935, C5167_031741
Growth-regulating factor, and SS18 family: C5167_020654, C5167_004880, C5167_024550, C5167_011002, C5167_031344, C5167_031860, C5167_001301, C5167_001025, C5167_043994, C5167_045067, C5167_046683
SS18 family, and Growth-regulating factor: C5167_020654, C5167_024550, C5167_031344, C5167_031860, C5167_001301, C5167_043994
Mixed, incl. Centrosome localization, and Lariat debranching enzyme, C-terminal: C5167_037534, C5167_039662, C5167_039595, C5167_017601, C5167_017959, C5167_018209, C5167_020229, C5167_005459, C5167_023067, C5167_023074, C5167_025337, C5167_008880, C5167_008912, C5167_032870, C5167_032911, C5167_034928, C5167_048293
Mixed, incl. Centrosome localization, and Lariat debranching enzyme, C-terminal: C5167_037534, C5167_039662, C5167_017601, C5167_017959, C5167_018209, C5167_020229, C5167_008880, C5167_008912, C5167_032870, C5167_032911, C5167_034928, C5167_048293
Lariat debranching enzyme, C-terminal, and RNA lariat debranching enzyme activator activity: C5167_017601, C5167_017959, C5167_018209, C5167_020229, C5167_032870
